One subsystem of EMBL GEMs Alysiella crassa DSM 2578, a genome-scale metabolic model of Alysiella crassa DSM 2578: 19 reactions and 20 genes.
The model file names no subsystems; reactions are grouped by the subsystem or pathway that their identifiers have in BiGG, VMH, KEGG or MetaCyc, so a group may be only a fragment of its pathway.

reaction | equation | compartment | EC | gene rule | PMID
3-deoxy-D-arabino-heptulosonate 7-phosphate synthetase | D-Erythrose 4-phosphate + H2O + Phosphoenolpyruvate → 2-Dehydro-3-deoxy-D-arabino-heptonate 7-phosphate + Phosphate | cytosol | 2.5.1.54 | WP_034291898.1 | -
3-dehydroquinate synthase | 2-Dehydro-3-deoxy-D-arabino-heptonate 7-phosphate → 3-Dehydroquinate + Phosphate | cytosol | 4.2.3.4 | WP_034291994.1 | -
3-dehydroquinate dehydratase, irreversible | 3-Dehydroquinate → 3-Dehydroshikimate + H2O | cytosol | 4.2.1.10 | WP_034291073.1 | -
Shikimate dehydrogenase | 3-Dehydroshikimate + H+ + NADPH ⇌ NADP+ + Shikimate | cytosol | 1.1.1.282 | WP_034291071.1 or WP_034292770.1 | -
Shikimate kinase | ATP + Shikimate → ADP + H+ + Shikimate 5-phosphate | cytosol | 2.7.1.71 | WP_034292061.1 | -
3-phosphoshikimate 1-carboxyvinyltransferase | Phosphoenolpyruvate + Shikimate 5-phosphate ⇌ 5-O-(1-Carboxyvinyl)-3-phosphoshikimate + Phosphate | cytosol | 2.5.1.19 | WP_034290641.1 or WP_034292073.1 | -
Chorismate synthase | 5-O-(1-Carboxyvinyl)-3-phosphoshikimate → Chorismate + Phosphate | cytosol | 4.2.3.5 | WP_034291154.1 | -
Anthranilate synthase | Chorismate + L-Glutamine → Anthranilate + L-Glutamate + H+ + Pyruvate | cytosol | 4.1.3.27 | WP_034290664.1 and WP_034294285.1 | -
Anthranilate phosphoribosyltransferase | Anthranilate + 5-Phospho-alpha-D-ribose 1-diphosphate → Diphosphate + N-(5-Phospho-D-ribosyl)anthranilate | cytosol | 2.4.2.18 | WP_034293360.1 | -
Phosphoribosylanthranilate isomerase (irreversible) | N-(5-Phospho-D-ribosyl)anthranilate → 1-(2-Carboxyphenylamino)-1-deoxy-D-ribulose 5-phosphate | cytosol | 5.3.1.24 | WP_034296252.1 | -
Indole-3-glycerol-phosphate synthase | 1-(2-Carboxyphenylamino)-1-deoxy-D-ribulose 5-phosphate + H+ → C'-(3-Indolyl)-glycerol 3-phosphate + CO2 + H2O | cytosol | 4.1.1.48 | WP_034295360.1 | -
Tryptophan synthase (indoleglycerol phosphate) | C'-(3-Indolyl)-glycerol 3-phosphate + L-Serine → Glyceraldehyde 3-phosphate + H2O + L-Tryptophan | cytosol | 4.2.1.20 | WP_034292236.1 and WP_034296463.1 | -
Tryptophan synthase (indoleglycerol phosphate) | C'-(3-Indolyl)-glycerol 3-phosphate → Glyceraldehyde 3-phosphate + Indole | cytosol | 4.2.1.20 | WP_034292236.1 | -
Tryptophan synthase (indole) | Indole + L-Serine → H2O + L-Tryptophan | cytosol | 4.2.1.20 | WP_034296463.1 | -
Phenylalanine transaminase | 2-Oxoglutarate + L-Phenylalanine ⇌ L-Glutamate + Phenylpyruvate | cytosol | 2.6.1.9 | WP_034292563.1 or WP_034295331.1 or WP_034296217.1 | -
Tyrosine transaminase | 2-Oxoglutarate + L-Tyrosine ⇌ 3-(4-Hydroxyphenyl)pyruvate + L-Glutamate | cytosol | 2.6.1.1, 2.6.1.5, 2.6.1.57 | WP_034295331.1 or WP_034296217.1 | -
Chorismate mutase | Chorismate → Prephenate | cytosol | 5.4.99.5 | WP_034291689.1 | -
Prephenate dehydrogenase | NAD+ + Prephenate → 3-(4-Hydroxyphenyl)pyruvate + CO2 + NADH | cytosol | 1.3.1.12 | WP_034292073.1 | -
Prephenate dehydratase | H+ + Prephenate → CO2 + H2O + Phenylpyruvate | cytosol | 4.2.1.91 | WP_034291689.1 | -

Genes: WP_034293360.1, WP_034290664.1, WP_034294285.1, WP_034291689.1, WP_034291154.1, WP_034291898.1, WP_034291994.1, WP_034291073.1, WP_034295360.1, WP_034292563.1, WP_034295331.1, WP_034296217.1, WP_034292073.1, WP_034296252.1, WP_034290641.1, WP_034291071.1, WP_034292770.1, WP_034292061.1, WP_034292236.1, WP_034296463.1

Subsystem: Tyrosine, Tryptophan, and Phenylalanine Metabolism